Pathway: Lipoic acid metabolism - Desulfobulbus oralis
KEGG pathway deo00785
Organism: Desulfobulbus oralis (Prokaryotes > Bacteria > Thermodesulfobacteriota > Desulfobulbus)
Projected from a reference pathway through KEGG orthologs, so not all of it need apply to this organism.
Class: Metabolism > Metabolism of cofactors and vitamins

Reactions
Enzyme N6-(dihydrolipoyl)lysine <=> Enzyme N6-(lipoyl)lysine. Enzyme N6-(dihydrolipoyl)lysine + NAD+ <=> Enzyme N6-(lipoyl)lysine + NADH + H+ (R07618, EC 1.8.1.4). Catalysed by dihydrolipoyl dehydrogenase: CAY53_01540.
Dihydrolipoylprotein <=> Lipoylprotein. Dihydrolipoylprotein + NAD+ <=> Lipoylprotein + NADH + H+ (R03815, EC 1.8.1.4). Catalysed by dihydrolipoyl dehydrogenase: CAY53_01540.
(R)-Lipoate => Lipoyl-AMP. ATP + (R)-Lipoate <=> Diphosphate + Lipoyl-AMP (R07770, EC 6.3.1.20). Catalysed by lipoate---protein ligase: CAY53_01570.
Octanoic acid => [Lipoyl-carrier protein E2]-N6-octanoyl-L-lysine. ATP + Octanoic acid + Lipoyl-carrier protein E2 <=> [Lipoyl-carrier protein E2]-N6-octanoyl-L-lysine + AMP + Diphosphate (R12429, EC 6.3.1.20). Catalysed by lipoate---protein ligase: CAY53_01570.
(R)-Lipoate => Lipoylprotein. ATP + (R)-Lipoate + Glycine cleavage system H <=> Lipoylprotein + AMP + Diphosphate (R12433, EC 6.3.1.20). Catalysed by lipoate---protein ligase: CAY53_01570.
Dihydrolipoate => Dihydrolipoyl-AMP. ATP + Dihydrolipoate <=> Dihydrolipoyl-AMP + Diphosphate (R12434). Catalysed by lipoate---protein ligase: CAY53_01570.
(R)-Lipoate => Enzyme N6-(lipoyl)lysine. ATP + (R)-Lipoate + Lipoyl-carrier protein E2 <=> Enzyme N6-(lipoyl)lysine + AMP + Diphosphate (R12449, EC 6.3.1.20). Catalysed by lipoate---protein ligase: CAY53_01570.

Other genes on the map
CAY53_01545: glycine cleavage system protein H [K02437]

Modules complete in this genome
Pyruvate oxidation, pyruvate => acetyl-CoA (M00307)
